AGORA2 Staphylococcus pasteuri BAB3: Inositol phosphate metabolism
Organism: Staphylococcus pasteuri BAB3
3 reactions and 1 gene.

reaction | equation | compartment | EC | gene rule | PMID
MI1PP: Myo-Inositol 1-Phosphatase | Water + 1D-myo-inositol 1-phosphate(2-) → myo-inositol + hydrogenphosphate | cytosol | 3.1.3.25 | Staphylococcus_pasteuri_BAB3__.RAST.CDS.717 | -
MI3PP: Myo-Inositol 3-Phosphatase | Water + 1D-myo-inositol 3-phosphate(2-) → myo-inositol + hydrogenphosphate | cytosol | 3.1.3.25 | Staphylococcus_pasteuri_BAB3__.RAST.CDS.717 | -
MI4PP: Myo-Inositol 4-Phosphatase | Water + 1D-myo-inositol 4-phosphate(2-) → myo-inositol + hydrogenphosphate | cytosol | 3.1.3.25 | Staphylococcus_pasteuri_BAB3__.RAST.CDS.717 | -